A KEGG organism pathway
Organism: Polaribacter batillariae (Prokaryotes > Bacteria > Bacteroidota > Polaribacter)
The steps and any description are KEGG's general ones. This genome's genes are matched to them by orthology.

Reaction sequence 1
(1) Pyruvate + Thiamin diphosphate => 2-(alpha-Hydroxyethyl)thiamine diphosphate. Pyruvate + Thiamin diphosphate <=> 2-(alpha-Hydroxyethyl)thiamine diphosphate + CO2 (R00014, EC 1.2.4.1). Catalysed by pyruvate dehydrogenase E1 component subunit alpha: pdhA (JL193_02690); pyruvate dehydrogenase E1 component subunit beta: JL193_12130.
(2) 2-(alpha-Hydroxyethyl)thiamine diphosphate + Enzyme N6-(lipoyl)lysine <=> [Dihydrolipoyllysine-residue acetyltransferase] S-acetyldihydrolipoyllysine + Thiamin diphosphate (R03270, EC 1.2.4.1). Catalysed by pyruvate dehydrogenase E1 component subunit alpha: pdhA; pyruvate dehydrogenase E1 component subunit beta: JL193_12130.
(3) [Dihydrolipoyllysine-residue acetyltransferase] S-acetyldihydrolipoyllysine <=> Acetyl-CoA + Enzyme N6-(dihydrolipoyl)lysine. Acetyl-CoA + Enzyme N6-(dihydrolipoyl)lysine <=> CoA + [Dihydrolipoyllysine-residue acetyltransferase] S-acetyldihydrolipoyllysine (R02569, EC 2.3.1.12). Catalysed by pyruvate dehydrogenase E2 component (dihydrolipoyllysine-residue acetyltransferase): JL193_02695.
  Alternative to steps 1-3: Pyruvate => Acetyl-CoA. Pyruvate + CoA + NAD+ <=> Acetyl-CoA + CO2 + NADH + H+ (R00209, EC 1.2.1.104). Catalysed by pyruvate dehydrogenase E1 component subunit alpha: pdhA; pyruvate dehydrogenase E1 component subunit beta: JL193_12130; dihydrolipoyl dehydrogenase: lpdA (JL193_11665), lpdA (JL193_15685); pyruvate dehydrogenase E2 component (dihydrolipoyllysine-residue acetyltransferase): JL193_02695.
(4) Enzyme N6-(dihydrolipoyl)lysine <=> Enzyme N6-(lipoyl)lysine. Enzyme N6-(dihydrolipoyl)lysine + NAD+ <=> Enzyme N6-(lipoyl)lysine + NADH + H+ (R07618, EC 1.8.1.4). Catalysed by dihydrolipoyl dehydrogenase: lpdA.

Reaction sequence 2
(1) Acetyl-CoA <=> Acetyl phosphate. Acetyl-CoA + Orthophosphate <=> CoA + Acetyl phosphate (R00230, EC 2.3.1.8). Catalysed by phosphate acetyltransferase: pta (JL193_02400).
(2) Acetyl phosphate <=> Acetate. ATP + Acetate <=> ADP + Acetyl phosphate (R00315, EC 2.7.2.1). Catalysed by acetate kinase: JL193_02405.

Reaction sequence 3
(1) Phosphoenolpyruvate + CO2 => Oxaloacetate. Orthophosphate + Oxaloacetate <=> H2O + Phosphoenolpyruvate + CO2 (R00345, EC 4.1.1.31). Catalysed by phosphoenolpyruvate carboxylase: JL193_11480.
(2) Oxaloacetate <=> (S)-Malate. (S)-Malate + NAD+ <=> Oxaloacetate + NADH + H+ (R00342, EC 1.1.1.37). Catalysed by malate dehydrogenase: mdh (JL193_04845).

Further reactions
  (S)-Malate <=> Pyruvate + CO2. (S)-Malate + NADP+ <=> Pyruvate + CO2 + NADPH + H+ (R00216, EC 1.1.1.40). Catalysed by malate dehydrogenase (oxaloacetate-decarboxylating)(NADP+): JL193_10670.
  Pyruvate <=> Phosphoenolpyruvate. ATP + Pyruvate + H2O <=> AMP + Phosphoenolpyruvate + Orthophosphate (R00199, EC 2.7.9.2). Catalysed by pyruvate, water dikinase: JL193_16875.
  Phosphoenolpyruvate => Pyruvate. ATP + Pyruvate <=> ADP + Phosphoenolpyruvate (R00200, EC 2.7.1.40). Catalysed by pyruvate kinase: pyk (JL193_10130).
  Acetate <=> Acetyl adenylate. ATP + Acetate <=> Diphosphate + Acetyl adenylate (R00316, EC 6.2.1.1). Catalysed by acetyl-CoA synthetase: acs (JL193_01805), acs (JL193_06870).
  Acetyl adenylate <=> Acetyl-CoA. Acetyl adenylate + CoA <=> AMP + Acetyl-CoA (R00236, EC 6.2.1.1). Catalysed by acetyl-CoA synthetase: acs.
  Acetyl-CoA => Acetoacetyl-CoA. 2 Acetyl-CoA <=> CoA + Acetoacetyl-CoA (R00238, EC 2.3.1.9). Catalysed by acetyl-CoA C-acetyltransferase: JL193_04075.
  Acetyl-CoA => Malonyl-CoA. ATP + Acetyl-CoA + HCO3- <=> ADP + Orthophosphate + Malonyl-CoA (R00742, EC 6.4.1.2). Catalysed by acetyl-CoA carboxylase, biotin carboxylase subunit: accC (JL193_05630); acetyl-CoA carboxylase carboxyl transferase subunit alpha: JL193_14700; acetyl-CoA carboxylase carboxyl transferase subunit beta: accD (JL193_12035); acetyl-CoA carboxylase biotin carboxyl carrier protein: accB (JL193_05635).
  Acetyl-CoA => alpha-Isopropylmalate. alpha-Isopropylmalate + CoA <=> Acetyl-CoA + 3-Methyl-2-oxobutanoic acid + H2O (R01213, EC 2.3.3.13). Catalysed by 2-isopropylmalate synthase: JL193_06665.
  Oxaloacetate <=> Phosphoenolpyruvate. ATP + Oxaloacetate <=> ADP + Phosphoenolpyruvate + CO2 (R00341, EC 4.1.1.49). Catalysed by phosphoenolpyruvate carboxykinase (ATP): pckA (JL193_06770).
  Phosphoenolpyruvate => Pyruvate. Nucleoside triphosphate + Pyruvate <=> NDP + Phosphoenolpyruvate (R02320, EC 2.7.1.40). Catalysed by pyruvate kinase: pyk.
  Oxaloacetate <=> Phosphoenolpyruvate. Diphosphate + Oxaloacetate <=> Orthophosphate + Phosphoenolpyruvate + CO2 (R00346, EC 4.1.1.38). Catalysed by phosphoenolpyruvate carboxykinase (diphosphate): JL193_08460.
  (S)-Malate <=> Fumarate. (S)-Malate <=> Fumarate + H2O (R01082, EC 4.2.1.2). Catalysed by fumarate hydratase, class II: fumC (JL193_00295).
  (S)-Lactate => Pyruvate. (S)-Lactate + 2 Ferricytochrome c <=> Pyruvate + 2 Ferrocytochrome c + 2 H+ (R00196, EC 1.1.2.3). Catalysed by L-lactate dehydrogenase (cytochrome): JL193_04270.
  (R)-S-Lactoylglutathione => (R)-Lactate. (R)-S-Lactoylglutathione + H2O <=> Glutathione + (R)-Lactate (R01736, EC 3.1.2.6). Catalysed by hydroxyacylglutathione hydrolase: JL193_06540.

Compounds on the reference map, across all species
Pyruvate; Acetyl-CoA; Acetate; Oxaloacetate; Succinate; Formate; Thiamin diphosphate; Phosphoenolpyruvate; Malonyl-CoA; Acetaldehyde; Fumarate; (S)-Malate; (S)-Lactate; Acetyl phosphate; (R)-Lactate; Acetoacetyl-CoA; (S)-Lactaldehyde; Ethanol; Methylglyoxal; (R)-Lactaldehyde; (R)-2-Hydroxybutane-1,2,4-tricarboxylate; (R)-2-Ethylmalate; alpha-Isopropylmalate; Acetylenedicarboxylate; (R)-S-Lactoylglutathione; 2-Hydroxyethylenedicarboxylate; 2-(alpha-Hydroxyethyl)thiamine diphosphate; Acetyl adenylate; 2-Propylmalate; Enzyme N6-(lipoyl)lysine; Enzyme N6-(dihydrolipoyl)lysine; [Dihydrolipoyllysine-residue acetyltransferase] S-acetyldihydrolipoyllysine

Name of this pathway: Pyruvate metabolism - Polaribacter batillariae
KEGG pathway pbat00620
Class: Metabolism > Carbohydrate metabolism

Modules complete in this genome
  Phosphate acetyltransferase-acetate kinase pathway, acetyl-CoA => acetate (M00579)
  CAM (Crassulacean acid metabolism), dark (M00168)
  Pyruvate oxidation, pyruvate => acetyl-CoA (M00307)

Related pathways
  Glycolysis / Gluconeogenesis; Citrate cycle (TCA cycle); Fatty acid biosynthesis; Alanine, aspartate and glutamate metabolism; Glycine, serine and threonine metabolism; Valine, leucine and isoleucine biosynthesis; Lysine biosynthesis; Glyoxylate and dicarboxylate metabolism; Propanoate metabolism; Butanoate metabolism; Nicotinate and nicotinamide metabolism
